# Cellular respiration > tricarboxylic acid cycle > succinate dehydrogenase complex > components > membrane-anchor component SDH3

Organism: Triticum turgidum
Source: MapMan bin assignment (PLAZA 5.0)

Genes assigned to this bin (4):
TRITD2Av1G292820, TRITD2Av1G292730, TRITD2Av1G087220, TRITD2Bv1G092240

Identifier: 2.3.6.1.3
Parent bin: Cellular respiration > tricarboxylic acid cycle > succinate dehydrogenase complex > components
